Translation factors in Turicibacter H121

Genome GCF_001543345.1 (Erysipelotrichia); 10 of 21 orthologous groups present.

- TufA, Translation elongation factor EF-Tu, a GTPase (COG0050): AT726_RS06680 (WP_055275531.1, 394 aa)
- Pth, Peptidyl-tRNA hydrolase (COG0193; EC 3.1.1.29): AT726_RS05590 (WP_068759208.1, 186 aa)
- PrfA, Protein chain release factor RF1 (COG0216): AT726_RS04340 (WP_068759133.1, 354 aa)
- Efp, Translation elongation factor P (EF-P)/translation initiation factor 5A (eIF-5A) (COG0231): AT726_RS00430 (WP_055244815.1, 185 aa)
- Tsf, Translation elongation factor EF-Ts (COG0264): AT726_RS00895 (WP_055274951.1, 290 aa)
- InfC, Translation initiation factor IF-3 (COG0290): AT726_RS02630 (WP_055243300.1, 155 aa)
- InfA, Translation initiation factor IF-1 (COG0361): AT726_RS06805 (WP_006784453.1, 72 aa)
- FusA, Translation elongation factor EF-G, a GTPase (COG0480): AT726_RS00015 (WP_068758759.1, 658 aa), AT726_RS06675 (WP_068759271.1, 690 aa), AT726_RS12140 (WP_068759696.1, 652 aa)
- InfB, Translation initiation factor IF-2, a GTPase (COG0532): AT726_RS09975 (WP_068759507.1, 697 aa)
- PrfB, Protein chain release factor PrfB (COG1186): AT726_RS04185 (WP_070100325.1, 365 aa)
Not found in this genome: SUI1 (COG0023), SUI2 (COG1093), GCD2 (COG1184), eRF1 (COG1503), GCD7 (COG1601), TIF6 (COG1976), EFB1 (COG2092), SelB (COG3276), PrfC (COG4108), TEF1 (COG5256), GCD11 (COG5257)
